Polypeptide chain elongation in Terribacillus halophilus

Class: Protein biosynthesis. Proteins placed by automatic annotation (unreviewed entries).

Other members. Genes: efp (SAMN05421663_11335, A0A1G6VL34)
